D-alanine biosynthesis in Carboxydocella thermautotrophica

Class: Amino-acid biosynthesis. Proteins placed by automatic annotation (unreviewed entries).

Sub-pathway: D-alanine from L-alanine
Step 1 of 1: alanine racemase (EC 5.1.1.1). Genes: CFE_1933 (A0A2R4N1Y5)
  L-alanine = D-alanine [RHEA:20249]
